Polyketide sugar unit biosynthesis - Tenacibaculum finnmarkense
KEGG pathway tfi00523
Organism: Tenacibaculum finnmarkense (Prokaryotes > Bacteria > Bacteroidota > Tenacibaculum)
Derived from the reference map by orthology, which does not show that the pathway is active here.
Class: Metabolism > Metabolism of terpenoids and polyketides

dTDP-L-Rha biosynthesis, Glc-1P => dTDP-L-Rha (module M00793, complete in this genome)
1. D-Glucose 1-phosphate => dTDP-glucose. dTTP + D-Glucose 1-phosphate <=> Diphosphate + dTDP-glucose (R02328, EC 2.7.7.24). Catalysed by glucose-1-phosphate thymidylyltransferase: PJJ26_01145, rfbA (PJJ26_03120).
2. dTDP-glucose => dTDP-4-oxo-6-deoxy-D-glucose. dTDP-glucose <=> dTDP-4-oxo-6-deoxy-D-glucose + H2O (R06513, EC 4.2.1.46). Catalysed by dTDP-glucose 4,6-dehydratase: rfbB (PJJ26_03130).
3. dTDP-4-oxo-6-deoxy-D-glucose <=> dTDP-4-dehydro-beta-L-rhamnose (R06514, EC 5.1.3.13). Catalysed by dTDP-4-dehydrorhamnose 3,5-epimerase: rfbC (PJJ26_03125).
4. dTDP-4-dehydro-beta-L-rhamnose => dTDP-L-rhamnose. dTDP-L-rhamnose + NADP+ <=> dTDP-4-dehydro-beta-L-rhamnose + NADPH + H+ (R02777, EC 1.1.1.133). Catalysed by dTDP-4-dehydrorhamnose reductase: PJJ26_10130.

Compounds on the reference map, across all species
D-Glucose 1-phosphate; dTDP-4-dehydro-beta-L-rhamnose; dTDP-glucose; dTDP-6-deoxy-beta-L-talose; dTDP-L-rhamnose; dTDP-4-amino-4,6-dideoxy-D-glucose; dTDP-D-glucuronate; dTDP-3,4-dioxo-2,6-dideoxy-D-glucose; dTDP-D-fucose; dTDP-4-dimethylamino-4,6-dideoxy-5-C-methyl-D-allose; dTDP-4-oxo-5-C-methyl-L-rhamnose; dTDP-4-amino-4,6-dideoxy-5-C-methyl-D-allose; dTDP-4-oxo-6-deoxy-D-glucose; dTDP-3-oxo-6-deoxy-D-glucose; dTDP-3-oxo-4,6-dideoxy-D-glucose; dTDP-3-amino-3,4,6-trideoxy-D-glucose; dTDP-D-desosamine; dTDP-6-deoxy-D-allose; dTDP-3-methyl-4-oxo-2,6-dideoxy-L-allose; dTDP-L-mycarose; Maltol; dTDP-L-megosamine; dTDP-L-olivose; dTDP-L-oleandrose; dTDP-4-oxo-2,6-dideoxy-D-glucose; dTDP-3-amino-3,6-dideoxy-D-glucose; dTDP-4-oxo-6-deoxy-D-allose; dTDP-4-oxo-2,6-dideoxy-L-mannose; dTDP-4-oxo-2,6-dideoxy-D-allose; dTDP-D-mycaminose; dTDP-3-amino-2,3,6-trideoxy-4-keto-D-glucose; dTDP-5-dimethyl-L-lyxose; dTDP-3-oxo-2,6-dideoxy-D-glucose; dTDP-2,6-dideoxy-D-kanosamine; dTDP-D-angolosamine; dTDP-4-oxo-2,3,6-trideoxy-D-glucose; dTDP-4-amino-2,3,4,6-tetradeoxy-D-glucose; dTDP-D-forosamine; dTDP-3-methyl-4-oxo-2,6-dideoxy-D-glucose; dTDP-3-amino-3,6-dideoxy-alpha-D-galactopyranose; dTDP-3-dimethylamino-3,6-dideoxy-alpha-D-galactopyranose; dTDP-3-dehydro-6-deoxy-alpha-D-galactopyranose; dTDP-3-acetamido-3,6-dideoxy-alpha-D-galactopyranose; dTDP-alpha-D-fucofuranose; dTDP-3-O-methyl-4-oxo-2,6-dideoxy-L-mannose; dTDP-3-N,N-dimethylamino-2,3,6-trideoxy-4-keto-D-glucose; dTDP-3-N,N-dimethylamino-4-oxo-2,3,6-trideoxy-L-allose; dTDP-4-hydroxyamino-4,6-dideoxy-alpha-D-glucose; dTDP-4-deoxy-4-thio-alpha-D-digitoxose; dTDP-3-O-methyl-beta-L-rhamnose; dTDP-4-oxo-alpha-D-xylose; dTDP-4-oxo-2-deoxy-alpha-D-pentos-2-ene; dTDP-4-oxo-2-deoxy-beta-L-xylose; dTDP-4-amino-2,4-dideoxy-beta-L-xylose; dTDP-4-methylamino-2,4-dideoxy-beta-L-xylose; dTDP-4-ethylamino-3-O-methyl-2,4-dideoxy-L-threo-pentopyranose; dTDP-3-methyl-4-oxo-alpha-D-ribopyranose; dTDP-madurosamine

Modules complete in this genome
  dTDP-L-Rha biosynthesis, Glc-1P => dTDP-L-Rha (M00793)

Related pathways
  Novobiocin biosynthesis; Amino sugar and nucleotide sugar metabolism; Streptomycin biosynthesis
